AMP biosynthesis via de novo pathway in Xanthomarina spongicola

Class: Purine metabolism. Proteins placed by automatic annotation (unreviewed entries).

Sub-pathway: AMP from IMP
Step 1 of 2: adenylosuccinate synthase (EC 6.3.4.4). Genes: purA (LX78_02484, A0A316DLT5)
  IMP + L-aspartate + GTP = N(6)-(1,2-dicarboxyethyl)-AMP + GDP + phosphate + 2 H(+) [RHEA:15753]
Step 2 of 2: adenylosuccinate lyase (EC 4.3.2.2). Genes: LX78_02319 (A0A316E4S9)
  N(6)-(1,2-dicarboxyethyl)-AMP = fumarate + AMP [RHEA:16853]
  (2S)-2-[5-amino-1-(5-phospho-beta-D-ribosyl)imidazole-4-carboxamido]succinate = 5-amino-1-(5-phospho-beta-D-ribosyl)imidazole-4-carboxamide + fumarate [RHEA:23920]
